EMBL GEMs Mycoplasma simbae ATCC 49888, a genome-scale metabolic model of Mycoplasma simbae ATCC 49888: subsystems with one or two reactions
The model file names no subsystems; reactions are grouped by the subsystem or pathway that their identifiers have in BiGG, VMH, KEGG or MetaCyc, so a group may be only a fragment of its pathway.

- H+ [extracellular space] + 3-Phospho-D-glycerate [extracellular space] ⇌ 3-Phospho-D-glycerate [cytosol] + H+ [cytosol]. 3 Phospho D glycerate transport inout via proton symport, no gene assigned.
Subsystem: 3PG transport

- Coenzyme A + H2O → 2 H+ + Pantetheine 4'-phosphate + Adenosine 3',5'-bisphosphate in the cytosol. Acyl Carrier Protein Synthase (EC 3.6.1.-), no gene assigned.
Subsystem: Vitamins and Cofactor Biosynthesis

- DAMP + DATP ⇌ 2 DADP in the cytosol. Adenylate kinase (d form), encoded by WP_029608715.1.
- CTP + DCMP ⇌ CDP + DCDP in the cytosol. Adenylate kinase, no gene assigned.
Subsystem: Nucleotides

- Coenzyme A + S Succinyldihydrolipoamide → Succinyl-CoA + Dihydrolipoamide in the cytosol. Oxoglutarate dehydrogenase (dihydrolipoamide S-succinyltransferase) (EC 2.3.1.61), no gene assigned.
Subsystem: Citric Acid Cycle

- 2-Demethylmenaquinone 8 + S-Adenosyl-L-methionine + H+ → S-Adenosyl-L-homocysteine + Menaquinol 8 in the cytosol. S-adenosylmethione:2-demthylmenaquinone methyltransferase (menaquinone 8), no gene assigned.
Subsystem: Ubiquinone Biosynthesis

- Adenosine 5'-phosphosulfate + Reduced thioredoxin → AMP + 2 H+ + Sulfite + Oxidized thioredoxin in the cytosol. Adenosine 5'-phosphosulfate reductase; (EC 1.8.4.10), no gene assigned.
Subsystem: Sulfur metabolism

- ATP [cytosol] + H2O [cytosol] + L-Arginine [extracellular space] → ADP [cytosol] + L-Arginine [cytosol] + H+ [cytosol] + Phosphate [cytosol]. L-arginine transport via ABC system (EC 3.6.3.21), no gene assigned.
- ATP [cytosol] + H2O [cytosol] + L-Threonine [extracellular space] → ADP [cytosol] + H+ [cytosol] + Phosphate [cytosol] + L-Threonine [cytosol]. L-threonine transport via ABC system, no gene assigned.
Subsystem: ATP-driven transport

- Ornithine [cytosol] + L-Arginine [extracellular space] ⇌ L-Arginine [cytosol] + Ornithine [extracellular space]. Arginine/ornithine antiporter, no gene assigned.
Subsystem: ARG transport

- L-Alanine + Oxaloacetate ⇌ L-Aspartate + Pyruvate in the cytosol. E L-alanine-alpha-keto acid aminotransferase (EC 2.6.1.12), no gene assigned.
- L-Aspartate + ATP + L-Glutamine + H2O → AMP + L-Asparagine + L-Glutamate + H+ + Diphosphate in the cytosol. Asparagine synthase (glutamine-hydrolysing) (EC 6.3.5.4), no gene assigned.
Subsystem: Alanine and Aspartate Metabolism

- L-Aspartate + H+ → L-Alanine + CO2 in the cytosol. Aspartate 4-decarboxylase (EC 4.1.1.12), no gene assigned.
Subsystem: Alanine, aspartate and glutamate metabolism

- L-Allo-threonine + Nicotinamide adenine dinucleotide phosphate ⇌ L-2-Amino-3-oxobutanoate + H+ + Nicotinamide adenine dinucleotide phosphate - reduced in the cytosol. L-allo-threonine dehydrogenase (EC 1.1.1.381), no gene assigned.
Subsystem: Threonine and Lysine Metabolism

- ATP + Coenzyme A + 4 H+ + Benzoate → AMP + Diphosphate + Benzoyl-CoA in the cytosol. Benzoate CoA ligase (EC 6.2.1.25), no gene assigned.
- Coenzyme A + 4 H+ + O-Succinylbenzoyl-CoA ⇌ Succinyl-CoA + Benzoyl-CoA in the cytosol. Benzoylsuccinyl-CoA thiolase, no gene assigned.
Subsystem: Aromatic Compound degradation

- H2O + CDP-Diacylglycerol Hp specific → CMP + 2 H+ + Phosphatidic acid Hp specific in the cytosol. CDAPPA HP (EC 3.6.1.26), no gene assigned.
- CTP + H+ + Phosphatidic acid Hp specific ⇌ Diphosphate + CDP-Diacylglycerol Hp specific in the cytosol. DASYN HP (EC 2.7.7.41), encoded by WP_051630123.1.
Subsystem: Glycerolipid Synthesis

- ATP + L-Glutamine + H2O + UTP → ADP + CTP + L-Glutamate + 2 H+ + Phosphate in the cytosol. CTP synthase (glutamine) (EC 6.3.4.2), encoded by WP_029608957.1.
- DATP + GMP ⇌ DADP + GDP in the cytosol. Guanylate kinase  GMPdATP (EC 2.7.4.8), encoded by WP_036461373.1.
Subsystem: Purine and Pyrimidine Biosynthesis

- ATP + Deoxyadenosine → ADP + DAMP + H+ in the cytosol. Deoxyadenosine kinase (EC 2.7.1.76), encoded by WP_029608880.1.
- ATP + Deoxyguanosine → ADP + DGMP + H+ in the cytosol. Deoxyguanosine kinase (EC 2.7.1.113, 2.7.1.145, 2.7.1.74), no gene assigned.
Subsystem: Purine metabolism

- DCMP + H+ + H2O ⇌ DUMP + Ammonium in the cytosol. DCMP deaminase (EC 3.5.4.12), encoded by WP_029608836.1.
- Cytosine + Alpha-D-Ribose 1-phosphate → Cytidine + Phosphate in the cytosol. Pyrimidine-nucleoside phosphorylase (cytosine) (EC 2.4.2.2), encoded by WP_029608862.1.
Subsystem: Pyrimidine metabolism

- Dihydroneopterin → Glycolaldehyde + 2 Amino 4 hydroxy 6 hydroxymethyl 7 8 dihydropteridine in the cytosol. Dihydroneopterin aldolase, no gene assigned.
- 4-Aminobenzoate + 2 Amino 4 hydroxy 6 hydroxymethyl 7 8 dihydropteridine → Dihydropteroate + H2O in the cytosol. Dihydropteroate synthase, no gene assigned.
Subsystem: Folate biosynthesis

- D-Fructose 1-phosphate ⇌ Dihydroxyacetone phosphate + D-Glyceraldehyde in the cytosol. D Fructose 1 phosphate D glyceraldehyde 3 phosphate lyase (EC 4.1.2.13), encoded by WP_084273864.1.
Subsystem: Fructose and mannose metabolism

- Alpha-D-Galactose 1-phosphate + H+ + UTP ⇌ Diphosphate + UDPgalactose in the cytosol. Galactose 1 phosphate uridylyltransferase (EC 2.7.7.64), no gene assigned.
Subsystem: Galactose metabolism

- Glycine + H+ + Lipoylprotein → CO2 + S Aminomethyldihydrolipoylprotein in the cytosol. Glycine-cleavage complex (EC 1.4.4.2), no gene assigned.
Subsystem: Glycine, serine and threonine metabolism

- 5,6,7,8-Tetrahydrofolate + S Aminomethyldihydrolipoylprotein → 5,10-Methylenetetrahydrofolate + Ammonium + Dihydrolipolprotein in the cytosol. Glycine cleavage complex (EC 2.1.2.10), no gene assigned.
Subsystem: One carbon pool by folate

- L-Serine + 5,6,7,8-Tetrahydrofolate ⇌ Glycine + H2O + 5,10-Methylenetetrahydrofolate in the cytosol. Glycine hydroxymethyltransferase, reversible (EC 2.1.2.1), encoded by WP_029609052.1.
- Acetyl-CoA + Glycine ⇌ L-2-Amino-3-oxobutanoate + Coenzyme A in the cytosol. Glycine C-acetyltransferase (EC 2.3.1.37), no gene assigned.
Subsystem: Glycine and Serine Metabolism

- 4-Aminobutanoate [cytosol] + L-Glutamate [extracellular space] ⇌ L-Glutamate [cytosol] + 4-Aminobutanoate [extracellular space]. 4-aminobutyrate/glutamate antiport, no gene assigned.
Subsystem: Putative Transporters

- D-Glyceraldehyde + H2O + Nicotinamide adenine dinucleotide → (R)-Glycerate + 2 H+ + Nicotinamide adenine dinucleotide - reduced in the cytosol. D-Glyceraldehyde dehydrogenase (EC 1.2.1.3), encoded by WP_051630102.1.
Subsystem: Glycerolipid metabolism

- ATP + (R)-Glycerate → 3-Phospho-D-glycerate + ADP + H+ in the cytosol. Glycerate kinase (EC 2.7.1.31), no gene assigned.
Subsystem: Glyoxylate Metabolism

- Reduced glutathione + H2O → Cys-Gly + L-Glutamate in the cytosol. Glutathione hydralase (periplasmic) (EC 3.4.19, 3.4.19.13), no gene assigned.
Subsystem: Glutathione metabolism

- Reduced thioredoxin + L methionine R oxide → H2O + L-Methionine + Oxidized thioredoxin in the cytosol. L methionine R oxide reductase  trdrd, encoded by WP_029608405.1.
- Hydrogen peroxide + L-Methionine → H2O + L methionine R oxide in the cytosol. L methionine R oxide  H2O2, encoded by WP_029608405.1.
Subsystem: Amino acids and related molecules

- DTTP + Nicotinamide adenine dinucleotide → DTDP + H+ + Nicotinamide adenine dinucleotide phosphate in the cytosol. NAD kinase  dTTP (EC 2.7.1.23), no gene assigned.
Subsystem: Nucleotides and nucleic acids

- ATP + Deamino-NAD+ + L-Glutamine + H2O → AMP + L-Glutamate + H+ + Nicotinamide adenine dinucleotide + Diphosphate in the cytosol. Nicotinate-mononucleotide adenylyltransferase (EC 6.3.5.1), encoded by WP_029608567.1.
- Phosphate + N Ribosylnicotinamide C11H15N2O5 ⇌ H+ + Nicotinamide + Alpha-D-Ribose 1-phosphate in the cytosol. Purine nucleoside phosphorylase (EC 2.4.2.1), encoded by WP_029608861.1.
Subsystem: NAD Metabolism

- H+ + Nicotinate + 5-Phospho-alpha-D-ribose 1-diphosphate → Nicotinate D-ribonucleotide + Diphosphate in the cytosol. NAPRTase (EC 2.4.2.11), encoded by WP_029608890.1.
Subsystem: Nicotinate and nicotinamide metabolism

- ATP + H2O → ADP + H+ + Phosphate in the cytosol. Nucleoside-triphosphatase (ATP) (EC 3.6.4.9), encoded by WP_029608573.1 or WP_029608693.1 or WP_029609058.1.
- ATP + H2O → ADP + H+ + Phosphate in the cytosol. ATP maintenance requirement (EC 3.6.1.15, 3.6.1.3, 3.6.1.5), spontaneous (no gene).
Subsystem: Biomass and maintenance functions

- H+ + Pyruvate + Lipoamide → CO2 + S-Acetyldihydrolipoamide in the cytosol. Pyruvate dehydrogenase (lipoamide) (EC 1.2.4.1), no gene assigned.
- Coenzyme A + S-Acetyldihydrolipoamide ⇌ Acetyl-CoA + Dihydrolipoamide in the cytosol. Pyruvate dehydrogenase (dihydrolipoamide) reversible (EC 2.3.1.12), no gene assigned.
Subsystem: Gluconeogenesis

- H2O + Diphosphate → H+ + 2 Phosphate in the cytosol. Inorganic diphosphatase (EC 3.6.1.1), encoded by WP_029608602.1.
Subsystem: Anaplerotic Reactions

- ATP + Alpha-D-Ribose 5-phosphate ⇌ AMP + H+ + 5-Phospho-alpha-D-ribose 1-diphosphate in the cytosol. Phosphoribosylpyrophosphate synthetase (EC 2.7.6.1), encoded by WP_029608670.1.
Subsystem: Histidine metabolism

- L-Allo-threonine → Acetaldehyde + Glycine in the cytosol. L-allo-Threonine Aldolase (EC 4.1.2.5), encoded by WP_029609052.1.
- L-Threonine → Acetaldehyde + Glycine in the cytosol. Threonine aldolase (EC 4.1.2.5), encoded by WP_029609052.1.
Subsystem: Glycine, serine, alanine, and threonine metabolism

- Indole + L-Serine → H2O + L-Tryptophan in the cytosol. Tryptophan synthase (indole) (EC 4.2.1.20), encoded by WP_029609039.1.
Subsystem: Tyrosine, Tryptophan, and Phenylalanine Metabolism